Type III secretion system in Fuerstiella marisgermanici NH11

Genome GCF_001983935.1 (Planctomycetota); 4 of 37 orthologous groups present.

- SctL, Flagellar biosynthesis/Type III secretion system stator protein FliH/YscL/OrgB/HrpE, SctL family (COG1317): Fuma_RS18780 (WP_077025478.1, 216 aa)
- SctN, Flagellar biosynthesis/Type III secretion system ATPase FliI/YscN/InvC/EscN, SctN family (COG1157): Fuma_RS18785 (WP_077025479.1, 440 aa)
- SctQ, Flagellar biosynthesis/Type III secretion system protein FliN/YscQ/SpaO/HrcQ, SctQ family (COG1886): Fuma_RS17375 (WP_077025239.1, 141 aa)
- YopM, Type III secretion system effector YopM, contains leucine-rich repeats (COG4886): Fuma_RS00145 (WP_077028003.1, 432 aa), Fuma_RS05595 (WP_077023272.1, 313 aa), Fuma_RS08050 (WP_145944045.1, 320 aa), Fuma_RS18655 (WP_077025457.1, 200 aa), Fuma_RS19640 (WP_077025618.1, 1153 aa), Fuma_RS23065 (WP_077026192.1, 304 aa), Fuma_RS24405 (WP_077026419.1, 365 aa), Fuma_RS26235 (WP_145944387.1, 232 aa), Fuma_RS26745 (WP_145944395.1, 289 aa), Fuma_RS26795 (WP_077026826.1, 725 aa), Fuma_RS28560 (WP_077027118.1, 275 aa), Fuma_RS29765 (WP_077027318.1, 628 aa), Fuma_RS32625 (WP_077027804.1, 303 aa), Fuma_RS34665 (WP_077026638.1, 348 aa)
Not found in this genome: FlgN (COG3418), MltE (COG0741), LcrH (COG6021), LcrQ (COG6030), SctA (COG6009), SctB (COG6010), SctD (COG6011), SctE (COG5613), SctF (COG6012), SctG (COG3126), SctI (COG6013), SctJ (COG4669), SctK (COG6014), SctO (COG6015), SctP (COG6016), SctR (COG4790), SctS (COG4794), SctT (COG4791), SctU (COG4792), SctV (COG4789), SctW (COG6017), SycN (COG6023), TyeA (COG6024), YlqH (COG2257), YopE (COG6025), YopH (COG5599), YopP (COG6026), YopR (COG6028), YopT (COG6029), YscB (COG6020), YscE (COG6019), YscG (COG6018), YscX (COG6022)
